Secondary metabolism > betaines > glycinebetaine biosynthesis > choline monooxygenase
Asparagus officinalis, MapMan bin assignment (PLAZA 5.0)

Identifier: 9.3.1.1
Parent bin: Secondary metabolism > betaines > glycinebetaine biosynthesis

Genes assigned to this bin (1):
- evm.TU.AsparagusV1_05.2420.V1.1
